Organism: Trifolium pratense
Source: MapMan bin assignment (PLAZA 5.0)

Genes assigned to this bin (1):
- TPR.G17682

MapMan bin: Protein biosynthesis > organelle machinery > plastidial ribosome > plastidial ribosome-associated proteins > ribosome biogenesis factor (CGL20)
Identifier: 17.7.2.3.5
Parent bin: Protein biosynthesis > organelle machinery > plastidial ribosome > plastidial ribosome-associated proteins
